mitochondrial NADPH production (yeast) in Ascophyllum nodosum
Subsystem of 16bestgem Ascophyllum nodosum MALE, a genome-scale metabolic model of Ascophyllum nodosum. It holds 5 reactions and 80 genes.

- an aldehyde + NADP+ + H2O => a carboxylate + NADPH + 2 H+ in the cytosol. aldehyde dehydrogenase [NAD(P)+], encoded by (A_nodosum_M_contig1249_1_1 and A_nodosum_M_contig1385_7_1 and A_nodosum_M_contig111_24_2 and A_nodosum_M_contig78_26_1) or (A_nodosum_M_contig1385_7_1) or (A_nodosum_M_contig1249_1_1) or (A_nodosum_M_contig111_24_2) or (A_nodosum_M_contig354_29_1 and A_nodosum_M_contig55_37_1).
- an aldehyde + NAD+ + H2O => a carboxylate + NADH + 2 H+ in the cytosol. CoA-independent aldehyde dehydrogenase, encoded by (A_nodosum_M_contig1249_1_1 and A_nodosum_M_contig1385_7_1 and A_nodosum_M_contig111_24_2 and A_nodosum_M_contig78_26_1) or (A_nodosum_M_contig93_43_1) or (A_nodosum_M_contig354_29_1 and A_nodosum_M_contig55_37_1) or (A_nodosum_M_contig55_37_1) or (A_nodosum_M_contig187_14_3) or (A_nodosum_M_contig717_16_2) or (A_nodosum_M_contig354_29_1) or (A_nodosum_M_contig1249_1_1) or (A_nodosum_M_contig1385_7_1) or (A_nodosum_M_contig111_24_2) or (A_nodosum_M_contig287_33_7) or (A_nodosum_M_contig1139_28_6) or (A_nodosum_M_contig751_26_17) or (A_nodosum_M_contig119_25_1) or (A_nodosum_M_contig6781_1_1 and A_nodosum_M_contig642_31_1).
- NAD+ + ATP => H+ + NADP+ + ADP in the cytosol. ATP:NAD+ 2'-phosphotransferase, encoded by (A_nodosum_M_contig126_12_5) or (A_nodosum_M_contig409_21_1) or (A_nodosum_M_contig2251_10_1) or (A_nodosum_M_contig189_37_3) or (A_nodosum_M_contig192_8_4) or (A_nodosum_M_contig317_3_2) or (A_nodosum_M_contig615_14_1) or (A_nodosum_M_contig713_12_1).
- NADH + ATP => H+ + NADPH + ADP in the cytosol. NADH kinase, encoded by (A_nodosum_M_contig409_21_1) or (A_nodosum_M_contig2251_10_1).
- a ubiquinone + NADH + H+ => a ubiquinol + NAD+ in the cytosol. NADH dehydrogenase (ubiquinone), encoded by (A_nodosum_M_contig51_92_2) or (A_nodosum_M_contig847_18_1) or (A_nodosum_M_contig96_48_2) or (A_nodosum_M_contig3945_3_1 and A_nodosum_M_contig1510_4_1 and A_nodosum_M_contig1133_23_1 and A_nodosum_M_contig2528_1_1) or (A_nodosum_M_contig50_52_1) or (A_nodosum_M_contig4_60_1) or (A_nodosum_M_contig4_134_4) or (A_nodosum_M_contig230_16_1) or (A_nodosum_M_contig838_8_1) or (A_nodosum_M_contig821_36_1) or (A_nodosum_M_contig22_19_1) or (A_nodosum_M_contig221_31_1) or (A_nodosum_M_contig2660_8_1 and A_nodosum_M_contig7469_11_1) or (A_nodosum_M_contig2_26_1) or (A_nodosum_M_contig7469_10_1) or (A_nodosum_M_contig1183_21_1 and A_nodosum_M_contig5162_5_1 and A_nodosum_M_contig2326_10_1) or (A_nodosum_M_contig2564_1_1) or (A_nodosum_M_contig1038_20_1 and A_nodosum_M_contig140_8_1 and A_nodosum_M_contig6303_8_1 and A_nodosum_M_contig3945_15_1 and A_nodosum_M_contig7469_6_1) or (A_nodosum_M_contig1009_3_2) or (A_nodosum_M_contig289_34_1) or (A_nodosum_M_contig604_42_1) or (A_nodosum_M_contig126_14_1) or (A_nodosum_M_contig2_26_1 and A_nodosum_M_contig4_134_4) or (A_nodosum_M_contig2326_8_1 and A_nodosum_M_contig3945_6_1 and A_nodosum_M_contig7280_2_1 and A_nodosum_M_contig3703_5_1) or (A_nodosum_M_contig260_40_3) or (A_nodosum_M_contig4195_8_1 and A_nodosum_M_contig7469_10_1) or (A_nodosum_M_contig53_35_1) or (A_nodosum_M_contig1022_18_1) or (A_nodosum_M_contig4214_6_1 and A_nodosum_M_contig4214_2_1) or (A_nodosum_M_contig2660_8_1 and A_nodosum_M_contig2564_1_1 and A_nodosum_M_contig7469_11_1 and A_nodosum_M_contig555_1_1) or (A_nodosum_M_contig4195_8_1) or (A_nodosum_M_contig1601_2_1) or (A_nodosum_M_contig226_31_4) or (A_nodosum_M_contig5162_3_1 and A_nodosum_M_contig2326_7_1 and A_nodosum_M_contig2078_10_1 and A_nodosum_M_contig2660_3_1 and A_nodosum_M_contig538_5_1 and A_nodosum_M_contig1036_33_1 and A_nodosum_M_contig501_28_1) or (A_nodosum_M_contig3945_3_1 and A_nodosum_M_contig5162_5_1 and A_nodosum_M_contig2528_1_1 and A_nodosum_M_contig1133_23_1 and A_nodosum_M_contig1183_21_1 and A_nodosum_M_contig1510_4_1 and A_nodosum_M_contig2326_10_1) or (A_nodosum_M_contig904_28_1) or (A_nodosum_M_contig2326_8_1 and A_nodosum_M_contig3945_6_1 and A_nodosum_M_contig3703_5_1) or (A_nodosum_M_contig7280_2_1) or (A_nodosum_M_contig7469_4_1 and A_nodosum_M_contig2326_3_1 and A_nodosum_M_contig3945_19_1 and A_nodosum_M_contig2807_1_1).